Organism: Anopheles culicifacies. Proteins placed by automatic annotation (unreviewed entries).

Sub-pathway: 5-phospho-alpha-D-ribose 1-diphosphate from D-ribose 5-phosphate (route I)
Step 1 of 1: ribose-phosphate diphosphokinase (EC 2.7.6.1). Genes: ACUA014215 (A0A182MBI1)
  D-ribose 5-phosphate + ATP = 5-phospho-alpha-D-ribose 1-diphosphate + AMP + H(+) [RHEA:15609]

Pathway: 5-phospho-alpha-D-ribose 1-diphosphate biosynthesis (metabolic intermediate biosynthesis) in Anopheles culicifacies.
